# Lysine biosynthesis - Brachyspira hampsonii
KEGG pathway bhp00300
Organism: Brachyspira hampsonii (Prokaryotes > Bacteria > Spirochaetota > Brachyspira)
Derived from the reference map by orthology, which does not show that the pathway is active here.
Class: Metabolism > Amino acid metabolism

Lysine biosynthesis, acetyl-DAP pathway, aspartate => lysine (module M00525, partly present)
1. L-Aspartate => 4-Phospho-L-aspartate. ATP + L-Aspartate <=> ADP + 4-Phospho-L-aspartate (R00480, EC 2.7.2.4). Catalysed by aspartate kinase: BHAMNSH16_06810.
2. 4-Phospho-L-aspartate => L-Aspartate 4-semialdehyde. L-Aspartate 4-semialdehyde + Orthophosphate + NADP+ <=> 4-Phospho-L-aspartate + NADPH + H+ (R02291, EC 1.2.1.11). Catalysed by aspartate-semialdehyde dehydrogenase: BHAMNSH16_06510.
3. L-Aspartate 4-semialdehyde => (2S,4S)-4-Hydroxy-2,3,4,5-tetrahydrodipicolinate. L-Aspartate 4-semialdehyde + Pyruvate <=> (2S,4S)-4-Hydroxy-2,3,4,5-tetrahydrodipicolinate + H2O (R10147, EC 4.3.3.7). Catalysed by 4-hydroxy-tetrahydrodipicolinate synthase: BHAMNSH16_09675.
4. (2S,4S)-4-Hydroxy-2,3,4,5-tetrahydrodipicolinate => 2,3,4,5-Tetrahydrodipicolinate. 2,3,4,5-Tetrahydrodipicolinate + NAD+ + H2O <=> (2S,4S)-4-Hydroxy-2,3,4,5-tetrahydrodipicolinate + NADH + H+ (R04198, EC 1.17.1.8). Catalysed by 4-hydroxy-tetrahydrodipicolinate reductase: BHAMNSH16_09680. Alternatively: 2,3,4,5-Tetrahydrodipicolinate + NADP+ + H2O <=> (2S,4S)-4-Hydroxy-2,3,4,5-tetrahydrodipicolinate + NADPH + H+ (R04199, EC 1.17.1.8). Catalysed by 4-hydroxy-tetrahydrodipicolinate reductase: BHAMNSH16_09680.
5. 2,3,4,5-Tetrahydrodipicolinate => N-Acetyl-L-2-amino-6-oxopimelate. 2,3,4,5-Tetrahydrodipicolinate + Acetyl-CoA + H2O <=> N-Acetyl-L-2-amino-6-oxopimelate + CoA (R04364, EC 2.3.1.89). Catalysed by tetrahydrodipicolinate N-acetyltransferase: BHAMNSH16_09685.
6. N-Acetyl-L-2-amino-6-oxopimelate => N6-Acetyl-LL-2,6-diaminoheptanedioate. N6-Acetyl-LL-2,6-diaminoheptanedioate + 2-Oxoglutarate <=> N-Acetyl-L-2-amino-6-oxopimelate + L-Glutamate (R04467, EC 2.6.1.-). Catalysed by aminotransferase: BHAMNSH16_09695.
7. N6-Acetyl-LL-2,6-diaminoheptanedioate <=> LL-2,6-Diaminoheptanedioate. Reaction R02733. No gene is listed for this step.
8. LL-2,6-Diaminoheptanedioate <=> meso-2,6-Diaminoheptanedioate (R02735, EC 5.1.1.7). Catalysed by diaminopimelate epimerase: BHAMNSH16_02545.
9. meso-2,6-Diaminoheptanedioate => L-Lysine. meso-2,6-Diaminoheptanedioate <=> L-Lysine + CO2 (R00451, EC 4.1.1.20). Catalysed by diaminopimelate decarboxylase: BHAMNSH16_02630.

Further reactions
- 2-Oxoadipate <=> L-2-Aminoadipate. L-2-Aminoadipate + 2-Oxoglutarate <=> 2-Oxoadipate + L-Glutamate (R01939, EC 2.6.1.39). Catalysed by 2-aminoadipate transaminase: BHAMNSH16_02235.
- N-Succinyl-2-L-amino-6-oxoheptanedioate <=> N-Succinyl-LL-2,6-diaminoheptanedioate. N-Succinyl-LL-2,6-diaminoheptanedioate + 2-Oxoglutarate <=> N-Succinyl-2-L-amino-6-oxoheptanedioate + L-Glutamate (R04475, EC 2.6.1.17). Catalysed by acetylornithine/N-succinyldiaminopimelate aminotransferase: BHAMNSH16_00590.
- meso-2,6-Diaminoheptanedioate => UDP-N-acetylmuramoyl-L-alanyl-gamma-D-glutamyl-meso-2,6-diaminopimelate. ATP + UDP-N-acetylmuramoyl-L-alanyl-D-glutamate + meso-2,6-Diaminoheptanedioate <=> ADP + Orthophosphate + UDP-N-acetylmuramoyl-L-alanyl-gamma-D-glutamyl-meso-2,6-diaminopimelate (R02788, EC 6.3.2.13). Catalysed by UDP-N-acetylmuramoyl-L-alanyl-D-glutamate--2,6-diaminopimelate ligase: BHAMNSH16_13440.
- UDP-N-acetylmuramoyl-L-alanyl-gamma-D-glutamyl-meso-2,6-diaminopimelate => UDP-N-acetylmuramoyl-L-alanyl-D-glutamyl-6-carboxy-L-lysyl-D-alanyl-D-alanine. ATP + UDP-N-acetylmuramoyl-L-alanyl-gamma-D-glutamyl-meso-2,6-diaminopimelate + D-Alanyl-D-alanine <=> ADP + Orthophosphate + UDP-N-acetylmuramoyl-L-alanyl-D-glutamyl-6-carboxy-L-lysyl-D-alanyl-D-alanine (R04617, EC 6.3.2.10). Catalysed by UDP-N-acetylmuramoyl-tripeptide--D-alanyl-D-alanine ligase: BHAMNSH16_02000.
- L-Homoserine <=> L-Aspartate 4-semialdehyde. L-Homoserine + NAD+ <=> L-Aspartate 4-semialdehyde + NADH + H+ (R01773, EC 1.1.1.3). Catalysed by homoserine dehydrogenase: BHAMNSH16_13960.
- L-Homoserine <=> L-Aspartate 4-semialdehyde. L-Homoserine + NADP+ <=> L-Aspartate 4-semialdehyde + NADPH + H+ (R01775, EC 1.1.1.3). Catalysed by homoserine dehydrogenase: BHAMNSH16_13960.
